DNA replication in Takifugu flavidus

Class: Genetic information processing. Proteins placed by automatic annotation (unreviewed entries).

Member: ribonucleoside-diphosphate reductase (EC 1.17.4.1). Genes: D4764_14G0008680 (A0A5C6P639), D4764_12G0005270 (A0A5C6PFP1)
  a 2'-deoxyribonucleoside 5'-diphosphate + [thioredoxin]-disulfide + H2O = a ribonucleoside 5'-diphosphate + [thioredoxin]-dithiol [RHEA:23252]
